Organism: Zostera marina
Source: MapMan bin assignment (PLAZA 5.0)

Genes assigned to this bin (2):
- Zosma04g03120
- Zosma06g02580

MapMan bin: Vesicle trafficking > post-Golgi trafficking > target membrane fusion > membrane fusion complexes > R-type SNARE longin components > SEC22-group component
Identifier: 22.3.5.1.5.3
Parent bin: Vesicle trafficking > post-Golgi trafficking > target membrane fusion > membrane fusion complexes > R-type SNARE longin components
